# Tryptophan metabolism - Pseudoalteromonas marina
KEGG pathway pmaa00380
Organism: Pseudoalteromonas marina (Prokaryotes > Bacteria > other Gammaproteobacteria > Pseudoalteromonas)
Derived from the reference map by orthology, which does not show that the pathway is active here.
Class: Metabolism > Amino acid metabolism

Reactions
3-Hydroxy-L-kynurenine => 3-Hydroxyanthranilate. 3-Hydroxy-L-kynurenine + H2O <=> 3-Hydroxyanthranilate + L-Alanine (R02668, EC 3.7.1.3). Catalysed by kynureninase: kynU (CPA52_13025), CPA52_15740.
L-Formylkynurenine => Formylanthranilate. L-Formylkynurenine + H2O <=> Formylanthranilate + L-Alanine (R03936, EC 3.7.1.3). Catalysed by kynureninase: kynU, CPA52_15740.
L-Kynurenine => Anthranilate. L-Kynurenine + H2O <=> Anthranilate + L-Alanine (R00987, EC 3.7.1.3). Catalysed by kynureninase: kynU, CPA52_15740.
3-Hydroxykynurenamine => 4,8-Dihydroxyquinoline. 3-Hydroxykynurenamine + Oxygen <=> 4,8-Dihydroxyquinoline + Ammonia + Hydrogen peroxide (R04907, EC 1.4.3.4). Catalysed by monoamine oxidase: CPA52_06930.
2-Oxoadipate => Glutaryl-CoA. 2-Oxoadipate + CoA + NAD+ <=> Glutaryl-CoA + CO2 + NADH + H+ (R01933, EC 1.2.1.-). Catalysed by dihydrolipoyl dehydrogenase: lpdA (CPA52_02090), CPA52_11905; 2-oxoglutarate dehydrogenase E2 component (dihydrolipoamide succinyltransferase): CPA52_08695.
Crotonoyl-CoA => (S)-3-Hydroxybutanoyl-CoA. (S)-3-Hydroxybutanoyl-CoA <=> Crotonoyl-CoA + H2O (R03026, EC 4.2.1.17). Catalysed by 3-hydroxyacyl-CoA dehydrogenase / enoyl-CoA hydratase / 3-hydroxybutyryl-CoA epimerase: CPA52_11195; 3-hydroxyacyl-CoA dehydrogenase / enoyl-CoA hydratase / 3-hydroxybutyryl-CoA epimerase / enoyl-CoA isomerase: CPA52_15970.
(S)-3-Hydroxybutanoyl-CoA => Acetoacetyl-CoA. (S)-3-Hydroxybutanoyl-CoA + NAD+ <=> Acetoacetyl-CoA + NADH + H+ (R01975, EC 1.1.1.35). Catalysed by 3-hydroxyacyl-CoA dehydrogenase / enoyl-CoA hydratase / 3-hydroxybutyryl-CoA epimerase: CPA52_11195; 3-hydroxyacyl-CoA dehydrogenase / enoyl-CoA hydratase / 3-hydroxybutyryl-CoA epimerase / enoyl-CoA isomerase: CPA52_15970.
Acetoacetyl-CoA => Acetyl-CoA. 2 Acetyl-CoA <=> CoA + Acetoacetyl-CoA (R00238, EC 2.3.1.9). Catalysed by acetyl-CoA C-acetyltransferase: CPA52_07800, CPA52_08425.
5-Hydroxykynurenamine => 4,6-Dihydroxyquinoline. 5-Hydroxykynurenamine + H2O + Oxygen <=> 4,6-Dihydroxyquinoline + Ammonia + Hydrogen peroxide + H2O (R04908, EC 1.4.3.4). Catalysed by monoamine oxidase: CPA52_06930.
Serotonin => 5-Hydroxyindoleacetaldehyde. Serotonin + H2O + Oxygen <=> 5-Hydroxyindoleacetaldehyde + Ammonia + Hydrogen peroxide (R02908, EC 1.4.3.4). Catalysed by monoamine oxidase: CPA52_06930.
Tryptamine => Indole-3-acetaldehyde. Tryptamine + H2O + Oxygen <=> Indole-3-acetaldehyde + Ammonia + Hydrogen peroxide (R02173, EC 1.4.3.4). Catalysed by monoamine oxidase: CPA52_06930.
